Bile acid biosynthesis in Aegithalos caudatus

Class: Lipid metabolism. Proteins placed by automatic annotation (unreviewed entries).

Other members. Genes: Cyp7a1 (AEGCAU_R11228, A0A850YCL0)
